A KEGG organism pathway
Organism: Rhodamnia argentea (silver malletwood) (Eukaryotes > Plants > Eudicots > Myrtle family)
Derived from the reference map by orthology, which does not show that the pathway is active here.

## Reactions
Succinate + Quinone => Fumarate + Hydroquinone. Quinone + Succinate <=> Hydroquinone + Fumarate (R02164, EC 1.3.5.1). Catalysed by succinate dehydrogenase (ubiquinone) flavoprotein subunit: 115736314; succinate dehydrogenase (ubiquinone) iron-sulfur subunit: 115735494, 115738826.
Ubiquinone + NADH + H+ => Ubiquinol + NAD+. Ubiquinone + NADH + H+ + 4 H+ <=> Ubiquinol + NAD+ + 4 H+ (R11945, EC 7.1.1.2). Catalysed by NADH-ubiquinone oxidoreductase chain 2: 115732823, 125313381; NADH-ubiquinone oxidoreductase chain 3: 125313451, 125313491; NADH-ubiquinone oxidoreductase chain 5: 125313384; NADH-ubiquinone oxidoreductase chain 6: 115733562, 125313372; NADH dehydrogenase (ubiquinone) Fe-S protein 1: 115745364; NADH dehydrogenase (ubiquinone) Fe-S protein 2: 125313364, 125313446; NADH dehydrogenase (ubiquinone) Fe-S protein 3: 125313375, 125313410, 125313418, 125313504; NADH dehydrogenase (ubiquinone) Fe-S protein 7: 115741077, 115741078; NADH dehydrogenase (ubiquinone) Fe-S protein 8: 115742156; NADH dehydrogenase (ubiquinone) flavoprotein 1: 115738870; NADH dehydrogenase (ubiquinone) flavoprotein 2: 115752071; NAD(P)H-quinone oxidoreductase subunit 1: 125313430, 125313470; NAD(P)H-quinone oxidoreductase subunit 2: 125313472, 125313480.
Ubiquinone + Succinate <=> Ubiquinol + Fumarate (R13223, EC 1.3.5.1). Catalysed by succinate dehydrogenase (ubiquinone) flavoprotein subunit: 115736314; succinate dehydrogenase (ubiquinone) iron-sulfur subunit: 115735494, 115738826.

## Other genes on the map
115742152: NADH dehydrogenase [ubiquinone] iron-sulfur protein 4, mitochondrial [K03937]
115742397: NADH dehydrogenase [ubiquinone] iron-sulfur protein 5-B [K03938]
115742757: NADH dehydrogenase [ubiquinone] iron-sulfur protein 6, mitochondrial [K03939]
115746792: NADH dehydrogenase [ubiquinone] 1 alpha subcomplex subunit 1 [K03945]
115727888: NADH dehydrogenase [ubiquinone] 1 alpha subcomplex subunit 2 [K03946]
115742817: probable NADH dehydrogenase [ubiquinone] 1 alpha subcomplex subunit 5, mitochondrial [K03949]
115742236: NADH dehydrogenase [ubiquinone] 1 alpha subcomplex subunit 6 [K03950]
115730810: NADH dehydrogenase [ubiquinone] 1 alpha subcomplex subunit 8-B-like [K03952]
115748466: NADH dehydrogenase [ubiquinone] 1 alpha subcomplex subunit 8-B [K03952]
115752544: NADH dehydrogenase [ubiquinone] 1 alpha subcomplex subunit 9, mitochondrial [K03953]
115726930: acyl carrier protein 3, mitochondrial isoform X1 [K03955]
115728756: acyl carrier protein 1, mitochondrial [K03955]
115748452: acyl carrier protein 2, mitochondrial [K03955]
125314451: acyl carrier protein 1, mitochondrial-like [K03955]
115744606: probable NADH dehydrogenase [ubiquinone] 1 alpha subcomplex subunit 12 [K11352]
115726310: NADH dehydrogenase [ubiquinone] 1 beta subcomplex subunit 7 [K03963]
115729995: NADH dehydrogenase [ubiquinone] 1 beta subcomplex subunit 9-like [K03965]
115742164: NADH dehydrogenase [ubiquinone] 1 beta subcomplex subunit 9-like [K03965]
115734605: NADH dehydrogenase [ubiquinone] 1 beta subcomplex subunit 10-B-like [K03966]
115727142: external alternative NAD(P)H-ubiquinone oxidoreductase B1, mitochondrial-like isoform X2 [K03885; EC 1.6.5.9]
115727153: external alternative NAD(P)H-ubiquinone oxidoreductase B3, mitochondrial-like [K03885; EC 1.6.5.9]
115730784: LOW QUALITY PROTEIN: external alternative NAD(P)H-ubiquinone oxidoreductase B2, mitochondrial [K03885; EC 1.6.5.9]
115736529: internal alternative NAD(P)H-ubiquinone oxidoreductase A2, mitochondrial isoform X1 [K03885; EC 1.6.5.9]
115750391: internal alternative NAD(P)H-ubiquinone oxidoreductase A2, mitochondrial-like [K03885; EC 1.6.5.9]
115726452: cytochrome b-c1 complex subunit Rieske-4, mitochondrial-like [K00411; EC 7.1.1.8]
115753225: cytochrome b-c1 complex subunit Rieske-4, mitochondrial-like [K00411; EC 7.1.1.8]
115741248: cytochrome c1-2, heme protein, mitochondrial-like isoform X1 [K00413]
115751140: cytochrome c1-2, heme protein, mitochondrial [K00413]
115739297: cytochrome b-c1 complex subunit 6-1, mitochondrial [K00416]
115747264: cytochrome b-c1 complex subunit 6-1, mitochondrial-like [K00416]
115743473: cytochrome b-c1 complex subunit 7-2, mitochondrial [K00417]
115753707: cytochrome b-c1 complex subunit 7-2, mitochondrial-like isoform X1 [K00417]
115741854: cytochrome b-c1 complex subunit 9 [K00419]
115729801: protoheme IX farnesyltransferase, mitochondrial [K02257; EC 2.5.1.141]
115732899: cytochrome c oxidase subunit 3 [K02262]
125313409: cytochrome c oxidase subunit 2 [K02261]
115737526: cytochrome c oxidase subunit 5b-1, mitochondrial-like [K02265]
115739440: cytochrome c oxidase subunit 6a, mitochondrial isoform X2 [K02266]
115739491: cytochrome c oxidase subunit 6b-1 [K02267]
115743202: cytochrome c oxidase subunit 6b-3-like [K02267]
115744619: cytochrome c oxidase subunit 6b-2 [K02267]
115731687: cytochrome c oxidase assembly protein COX11, mitochondrial-like [K02258]
125316132: cytochrome c oxidase assembly protein COX11, mitochondrial-like [K02258]
125316133: cytochrome c oxidase assembly protein COX11, mitochondrial-like [K02258]
115754172: LOW QUALITY PROTEIN: cytochrome c oxidase assembly protein COX15 [K02259; EC 1.17.99.9]
115754742: cytochrome c oxidase copper chaperone 2 [K02260]
115734313: cytochrome c [K08738]
125313455: ATP synthase subunit alpha, chloroplastic [K02111; EC 7.1.2.2, 7.2.2.1]
125313563: ATP synthase subunit beta, chloroplastic [K02112; EC 7.1.2.2, 7.2.2.1]
115725907: ATP synthase gamma chain, chloroplastic [K02115]
115749996: ATP synthase gamma chain, chloroplastic-like [K02115]
115753516: ATP synthase subunit delta, chloroplastic [K02113]
115755523: ATP synthase subunit delta, chloroplastic [K02113]
115753717: ATP synthase subunit b', chloroplastic [K02109]
125313382: putative ATP synthase protein YMF19 [K02109]
125313369: ATP synthase subunit alpha, mitochondrial [K02132]
125313444: ATP synthase subunit alpha, mitochondrial [K02132]
115728684: ATP synthase subunit beta, mitochondrial [K02133; EC 7.1.2.2]
115740020: ATP synthase subunit beta, mitochondrial-like [K02133; EC 7.1.2.2]
115743201: ATP synthase subunit gamma, mitochondrial [K02136]
115729283: ATP synthase subunit delta', mitochondrial-like [K02134]
115732211: ATP synthase subunit delta', mitochondrial-like [K02134]
115733281: ATP synthase subunit delta', mitochondrial-like [K02134]
125314449: ATP synthase subunit delta', mitochondrial-like [K02134]
115752733: ATP synthase subunit epsilon, mitochondrial [K02135]
115727640: ATP synthase subunit O, mitochondrial [K02137]
115749631: LOW QUALITY PROTEIN: ATP synthase subunit a [K02126]
125313362: LOW QUALITY PROTEIN: ATP synthase subunit a-like [K02126]
125313380: ATP synthase subunit a [K02126]
115733527: ATP synthase subunit 9, mitochondrial [K02128]
115753585: ATP synthase subunit d, mitochondrial [K02138]
115737305: uncharacterized protein LOC115737305 isoform X1 [K02140]
115740699: uncharacterized protein LOC115740699 [K02140]
115749110: uncharacterized protein LOC115749110 [K02140]
115752664: V-type proton ATPase catalytic subunit A-like [K02145; EC 7.1.2.2]
115755807: V-type proton ATPase catalytic subunit A [K02145; EC 7.1.2.2]
115726107: V-type proton ATPase subunit B 2-like [K02147]
115734687: V-type proton ATPase subunit B 2 [K02147]
115747517: V-type proton ATPase subunit C [K02148]
115729177: V-type proton ATPase subunit D [K02149]
115746851: V-type proton ATPase subunit D-like [K02149]
115750546: V-type proton ATPase subunit E2-like [K02150]
115754693: V-type proton ATPase subunit E [K02150]
115726884: V-type proton ATPase subunit F [K02151]
115751043: V-type proton ATPase subunit F-like [K02151]
115749703: V-type proton ATPase subunit G1-like [K02152]
115754113: V-type proton ATPase subunit G 1-like isoform X1 [K02152]
115755492: V-type proton ATPase subunit G-like [K02152]
115747077: V-type proton ATPase subunit H-like [K02144]
115753816: V-type proton ATPase subunit H-like [K02144]
125314503: V-type proton ATPase subunit H-like [K02144]
115735881: V-type proton ATPase subunit a3 [K02154]
115738192: V-type proton ATPase subunit a1-like isoform X1 [K02154]
115738591: V-type proton ATPase subunit a3-like isoform X1 [K02154]
115752182: V-type proton ATPase subunit a1-like [K02154]
115735670: V-type proton ATPase 16 kDa proteolipid subunit [K02155]
115738656: V-type proton ATPase 16 kDa proteolipid subunit [K02155]
115741969: V-type proton ATPase 16 kDa proteolipid subunit [K02155]
115750113: V-type proton ATPase subunit c''1 [K03661]
115729146: V-type proton ATPase subunit d2 [K02146]
115739463: V-type proton ATPase subunit e1-like [K02153]
115750025: V-type proton ATPase subunit e1 [K02153]
115727485: plasma membrane ATPase 1-like [K01535; EC 7.1.2.1]
115734682: plasma membrane ATPase 1 [K01535; EC 7.1.2.1]
115736370: ATPase 10, plasma membrane-type [K01535; EC 7.1.2.1]
115736974: ATPase 7, plasma membrane-type-like isoform X1 [K01535; EC 7.1.2.1]
115737960: ATPase 9, plasma membrane-type [K01535; EC 7.1.2.1]
115741453: ATPase 11, plasma membrane-type-like isoform X1 [K01535; EC 7.1.2.1]
115744484: plasma membrane ATPase 4-like [K01535; EC 7.1.2.1]
115748819: plasma membrane ATPase 4 [K01535; EC 7.1.2.1]
115750795: plasma membrane ATPase 4-like [K01535; EC 7.1.2.1]
115751012: ATPase 8, plasma membrane-type-like [K01535; EC 7.1.2.1]
115752587: ATPase 8, plasma membrane-type [K01535; EC 7.1.2.1]
115728298: soluble inorganic pyrophosphatase 4 [K01507; EC 3.6.1.1]
115736255: soluble inorganic pyrophosphatase [K01507; EC 3.6.1.1]
115744369: soluble inorganic pyrophosphatase 1 isoform X1 [K01507; EC 3.6.1.1]
115746658: soluble inorganic pyrophosphatase 6, chloroplastic [K01507; EC 3.6.1.1]
115749747: soluble inorganic pyrophosphatase 1-like [K01507; EC 3.6.1.1]
115753534: soluble inorganic pyrophosphatase 1 isoform X1 [K01507; EC 3.6.1.1]

Name of this pathway: Oxidative phosphorylation - Rhodamnia argentea (silver malletwood)
KEGG pathway rarg00190
Class: Metabolism > Energy metabolism

## Modules complete in this genome
NADH dehydrogenase (ubiquinone) Fe-S protein/flavoprotein complex, mitochondria (M00143)
